Pyruvate fermentation to lactate in Bifidobacterium aquikefiri

Class: Fermentation. Proteins placed by automatic annotation (unreviewed entries).

Sub-pathway: (S)-lactate from pyruvate
Step 1 of 1: L-lactate dehydrogenase (EC 1.1.1.27). Genes: ldh (BAQU_1133, A0A261G6K5)
  (S)-lactate + NAD(+) = pyruvate + NADH + H(+) [RHEA:23444]
